Organism: Rattus norvegicus (translated from human by orthology)

Regulation collected from pathway and interaction resources:
Phosphorylation at Ser652 by Akt1 [PhosphoSite]; Prkcd [PhosphoSite]
Phosphorylation at Ser697 by Mapk1 [HPRD, KEA, PhosphoSite, REACH, phosphoELM; PMID 15253667, 18669648, 20068231, 24745981]
Phosphorylation at Ser707 by Rps6ka1 [HPRD, KEA, PhosphoSite, RLIMS-P, SIGNOR, Sparser, phosphoELM; PMID 10400637, 23431433, 27049728]; Rps6ka3 [HPRD, KEA, PhosphoSite, Sparser, phosphoELM; PMID 10400637, 30377223]; Rps6ka2 [HPRD, KEA, PhosphoSite, RLIMS-P, phosphoELM; PMID 10400637, 11279064]; Rps6ka1 [PhosphoSite, SIGNOR; PMID 10400637]; Akt1 [HPRD, PhosphoSite, phosphoELM]; Rps6ka5 [HPRD, PhosphoSite, phosphoELM]; Rps6ka4 [HPRD, PhosphoSite, phosphoELM]; Rps6ka6 [HPRD, PhosphoSite, phosphoELM]; Rskr [HPRD, PhosphoSite, phosphoELM]
Phosphorylation at Thr722 by A6JJR8 [SIGNOR; PMID 11604491]; Mapk14 [SIGNOR; PMID 11604491]
Phosphorylation at Ser727 by A6JJR8 [HPRD, KEA, NCI-PID, PhosphoNetworks, PhosphoSite, SIGNOR, phosphoELM; PMID 11604491, 18669648, 20068231, 9776729]; Mapk14 [SIGNOR; PMID 11604491]; Mapk1 [PhosphoSite]
Phosphorylation at Ser730 by A6JJR8 [HPRD, KEA, NCI-PID, PhosphoNetworks, PhosphoSite, SIGNOR, phosphoELM; PMID 11604491, 18669648, 20068231, 18701649, 9776729]; Mapk14 [SIGNOR; PMID 11604491, 18701649]; Mapk1 [PhosphoSite]
Phosphorylation at Ser733 by A6JJR8 [HPRD, KEA, NCI-PID, PhosphoSite, SIGNOR, phosphoELM; PMID 11604491, 18669648, 20068231, 18701649, 9776729]; Mapk14 [SIGNOR; PMID 11604491, 18701649]
Phosphorylation at Ser771 by Mapk1 [HPRD, KEA, PhosphoSite; PMID 15253667]
Phosphorylation at Ser775 by Mapk1 [HPRD, KEA, PhosphoSite, SIGNOR, phosphoELM; PMID 15253667, 18669648, 17209041]; Mapk1 [PhosphoSite, SIGNOR; PMID 17209041]; Mapk3 [PhosphoSite]
Phosphorylation at Ser776 by Mapk1 [PhosphoSite]; Mapk1 [PhosphoSite]; Mapk3 [PhosphoSite]
Phosphorylation at Ser790 by Mapk1 [HPRD, KEA, PhosphoSite, phosphoELM; PMID 15253667, 18088087, 18669648, 19415658, 20058876]
Phosphorylation at Ser801 by Akt1 [PhosphoSite]

Target: Slc9a1
Identifier: P26431
Protein name: Sodium/hydrogen exchanger 1